# Bladder cancer - Microtus oregoni (creeping vole)
KEGG pathway morg05219
Organism: Microtus oregoni (creeping vole) (Eukaryotes > Animals > Mammals > Rodents)
The steps and any description are KEGG's general ones. This genome's genes are matched to them by orthology.
Class: Human Diseases > Cancer: specific types

## Interactions and regulation (reference wiring, genes placed by orthology)
Hras activates Raf1/121435346 [BRAF]/121463309 [BRAF].
Raf1/121435346 [BRAF]/121463309 [BRAF] activates Map2k1/Map2k2 by phosphorylation.
Map2k1/Map2k2 activates Mapk3/Mapk1 by phosphorylation.
Mapk3/Mapk1 activates Rps6ka5 by phosphorylation.
121436445 [FGFR3] group (121436445 [FGFR3], 121444101 [FGFR3], 121445397 [FGFR3], 121445442 [FGFR3], 121445462 [FGFR3], 121445490 [FGFR3], 121445507 [FGFR3], 121445523 [FGFR3], 121459483 [FGFR3]) acts indirectly on Hras/Kras/Nras.
Hras/Kras/Nras activates Raf1/121435346 [BRAF]/121463309 [BRAF].
Rassf1 has lost its interaction with Hras/Kras/Nras.
Dapk1 group (Dapk1, Dapk3, Dapk2, 121443335 [DAPK]) has lost its interaction with Mapk3/Mapk1.
Cdkn2b has lost its interaction with Mdm2.
Mdm2 inhibits Tp53.
Cdkn1a has lost its interaction with the complex of Cdk4/121461982 [CDK4] + Ccnd1/121457865 [CCND1].
The complex of Cdk4/121461982 [CDK4] + Ccnd1/121457865 [CCND1] phosphorylates Rb1.
Cdkn2b has lost its interaction with the complex of Cdk4/121461982 [CDK4] + Ccnd1/121457865 [CCND1].
E2f1/E2f2/E2f3 dissociates from Rb1.
Egf activates 121442379 [ERBB2]/121456320 [ERBB2] and Egfr.

## Genes
Tymp (121461084): thymidine phosphorylase [K00758; EC 2.4.2.4]
121451946: interstitial collagenase A-like [K01388; EC 3.4.24.7]
Mmp2 (121446989): matrix metalloproteinase-2 (gelatinase A) [K01398; EC 3.4.24.24]
Mmp9 (121460023): matrix metalloproteinase-9 (gelatinase B) [K01403; EC 3.4.24.35]
121461982: cyclin-dependent kinase 4-like [K02089; EC 2.7.11.22]
Cdk4 (121463961): cyclin-dependent kinase 4 [K02089; EC 2.7.11.22]
Hras (121458090): GTPase HRas [K02833]
Egf (121466544): pro-epidermal growth factor [K04357]
Egfr (121459895): epidermal growth factor receptor isoform X1 [K04361; EC 2.7.10.1]
121435346: serine/threonine-protein kinase B-raf isoform X1 [K04365; EC 2.7.11.1]
121463309: serine/threonine-protein kinase B-raf isoform X1 [K04365; EC 2.7.11.1]
Raf1 (121443425): RAF proto-oncogene serine/threonine-protein kinase isoform X1 [K04366; EC 2.7.11.1]
Map2k1 (121466018): dual specificity mitogen-activated protein kinase kinase 1 [K04368; EC 2.7.12.2]
Map2k2 (121459389): dual specificity mitogen-activated protein kinase kinase 2 [K04369; EC 2.7.12.2]
Mapk3 (121458143): mitogen-activated protein kinase 3 [K04371; EC 2.7.11.24]
Mapk1 (121464725): mitogen-activated protein kinase 1 [K04371; EC 2.7.11.24]
Myc (121461531): myc proto-oncogene protein [K04377]
Rps6ka5 (121434344): ribosomal protein S6 kinase alpha-5 [K04445; EC 2.7.11.1]
Tp53 (121456449): cellular tumor antigen p53 isoform X1 [K04451]
Ccnd1 (121454505): G1/S-specific cyclin-D1 [K04503]
121457865: G1/S-specific cyclin-D1 [K04503]
121442379: receptor tyrosine-protein kinase erbB-2 isoform X1 [K05083; EC 2.7.10.1]
121456320: receptor tyrosine-protein kinase erbB-2 isoform X1 [K05083; EC 2.7.10.1]
121436445: fibroblast growth factor receptor 3 [K05094; EC 2.7.10.1]
121444101: fibroblast growth factor receptor 3 [K05094; EC 2.7.10.1]
121445397: fibroblast growth factor receptor 3 [K05094; EC 2.7.10.1]
121445442: fibroblast growth factor receptor 3 [K05094; EC 2.7.10.1]
121445462: fibroblast growth factor receptor 3 [K05094; EC 2.7.10.1]
121445490: fibroblast growth factor receptor 3 [K05094; EC 2.7.10.1]
121445507: fibroblast growth factor receptor 3 [K05094; EC 2.7.10.1]
121445523: fibroblast growth factor receptor 3 [K05094; EC 2.7.10.1]
121459483: fibroblast growth factor receptor 3 [K05094; EC 2.7.10.1]
Vegfa (121450557): vascular endothelial growth factor A isoform X1 [K05448]
Cdh1 (121447012): cadherin-1 [K05689]
Src (121460112): proto-oncogene tyrosine-protein kinase Src isoform X1 [K05704; EC 2.7.10.2]
Rb1 (121459112): retinoblastoma-associated protein [K06618]
E2f3 (121434086): transcription factor E2F3 isoform X1 [K06620]
Cdkn2b (121448689): cyclin-dependent kinase 4 inhibitor B isoform X1 [K06621]
Cdkn1a (121435589): cyclin-dependent kinase inhibitor 1 [K06625]
Mdm2 (121460179): E3 ubiquitin-protein ligase Mdm2 [K06643; EC 2.3.2.27]
Kras (121466497): GTPase KRas isoform X1 [K07827]
Nras (121437938): GTPase NRas [K07828]
121442923: proheparin-binding EGF-like growth factor [K08523]
121453319: proheparin-binding EGF-like growth factor [K08523]
121443335: death-associated protein kinase [K08803; EC 2.7.11.1]
Dapk1 (121453267): death-associated protein kinase [K08803; EC 2.7.11.1]
Dapk3 (121459682): death-associated protein kinase [K08803; EC 2.7.11.1]
Dapk2 (121466079): death-associated protein kinase [K08803; EC 2.7.11.1]
E2f2 (121448904): transcription factor E2F2 isoform X1 [K09389]
Rassf1 (121464451): Ras association domain-containing protein 1 [K09850]
Thbs1 (121465637): thrombospondin-1 [K16857]
E2f1 (121460216): transcription factor E2F1 [K17454]
Upk3a (121461530): uroplakin-3a [K19520]
